Cell Envelope Biosynthesis in Desulfurobacterium indicum K6013
Subsystem of EMBL GEMs Desulfurobacterium indicum K6013, a genome-scale metabolic model of Desulfurobacterium indicum K6013. It holds 106 reactions and 28 genes.
The model file names no subsystems; reactions are grouped by the subsystem or pathway that their identifiers have in BiGG, VMH, KEGG or MetaCyc, so a group may be only a fragment of its pathway.

1. 3-oxoacyl-[acyl-carrier-protein] reductase (n-C4:0) (3OAR40), EC 1.1.1.100
   Acetoacetyl-ACP + H+ + Nicotinamide adenine dinucleotide phosphate - reduced <=> (3R)-3-Hydroxyacyl-[acyl-carrier protein] + Nicotinamide adenine dinucleotide phosphate  (cytosol)
   Genes: WP_076713386.1

2. 3-hydroxyacyl-[acyl-carrier-protein] dehydratase (n-C4:0) (3HAD40), EC 4.2.1.58
   (3R)-3-Hydroxyacyl-[acyl-carrier protein] => But-2-enoyl-[acyl-carrier protein] + H2O  (cytosol)
   Genes: WP_076712309.1

3. Enoyl-[acyl-carrier-protein] reductase (NADH) (n-C4:0) (EAR40x), EC 2.3.1.-
   But-2-enoyl-[acyl-carrier protein] + H+ + Nicotinamide adenine dinucleotide - reduced => Butyryl-ACP (n-C4:0ACP) + Nicotinamide adenine dinucleotide  (cytosol)
   Genes: WP_076712533.1

4. 3-oxoacyl-[acyl-carrier-protein] synthase (n-C6:0) (3OAS60), EC 2.3.1.86
   Butyryl-ACP (n-C4:0ACP) + H+ + Malonyl-[acyl-carrier protein] => 3-Oxohexanoyl-[acyl-carrier protein] + Acyl carrier protein + CO2  (cytosol)
   Genes: WP_076712315.1 or WP_076712532.1

5. 3-oxoacyl-[acyl-carrier-protein] reductase (n-C6:0) (3OAR60), EC 2.3.1.86
   3-Oxohexanoyl-[acyl-carrier protein] + H+ + Nicotinamide adenine dinucleotide phosphate - reduced <=> (R)-3-Hydroxyhexanoyl-[acyl-carrier protein] + Nicotinamide adenine dinucleotide phosphate  (cytosol)
   Genes: WP_076713386.1

6. 3-hydroxyacyl-[acyl-carrier-protein] dehydratase (n-C6:0) (3HAD60), EC 4.2.1.59
   (R)-3-Hydroxyhexanoyl-[acyl-carrier protein] => H2O + Trans-Hex-2-enoyl-[acyl-carrier protein]  (cytosol)
   Genes: WP_076712309.1

7. Enoyl-[acyl-carrier-protein] reductase (NADH) (n-C6:0) (EAR60x), EC 2.3.1.-
   H+ + Nicotinamide adenine dinucleotide - reduced + Trans-Hex-2-enoyl-[acyl-carrier protein] => Hexanoyl-ACP (n-C6:0ACP) + Nicotinamide adenine dinucleotide  (cytosol)
   Genes: WP_076712533.1

8. 3-oxoacyl-[acyl-carrier-protein] synthase (n-C8:0) (3OAS80), EC 2.3.1.86
   H+ + Hexanoyl-ACP (n-C6:0ACP) + Malonyl-[acyl-carrier protein] => 3-Oxooctanoyl-[acyl-carrier protein] + Acyl carrier protein + CO2  (cytosol)
   Genes: WP_076712315.1 or WP_076712532.1

9. 3-oxoacyl-[acyl-carrier-protein] reductase (n-C8:0) (3OAR80), EC 2.3.1.86
   3-Oxooctanoyl-[acyl-carrier protein] + H+ + Nicotinamide adenine dinucleotide phosphate - reduced <=> (R)-3-Hydroxyoctanoyl-[acyl-carrier protein] + Nicotinamide adenine dinucleotide phosphate  (cytosol)
   Genes: WP_076713386.1

10. 3-hydroxyacyl-[acyl-carrier-protein] dehydratase (n-C8:0) (3HAD80), EC 4.2.1.59
   (R)-3-Hydroxyoctanoyl-[acyl-carrier protein] => H2O + Trans-Oct-2-enoyl-[acyl-carrier protein]  (cytosol)
   Genes: WP_076712309.1

11. Enoyl-[acyl-carrier-protein] reductase (NADH) (n-C8:0) (EAR80x), EC 2.3.1.-
   H+ + Nicotinamide adenine dinucleotide - reduced + Trans-Oct-2-enoyl-[acyl-carrier protein] => Nicotinamide adenine dinucleotide + Octanoyl-ACP (n-C8:0ACP)  (cytosol)
   Genes: WP_076712533.1

12. 3-oxoacyl-[acyl-carrier-protein] synthase (n-C10:0) (3OAS100), EC 2.3.1.86
   H+ + Malonyl-[acyl-carrier protein] + Octanoyl-ACP (n-C8:0ACP) => 3-Oxodecanoyl-[acyl-carrier protein] + Acyl carrier protein + CO2  (cytosol)
   Genes: WP_076712315.1 or WP_076712532.1

13. 3-oxoacyl-[acyl-carrier-protein] reductase (n-C10:0) (3OAR100), EC 2.3.1.86
   3-Oxodecanoyl-[acyl-carrier protein] + H+ + Nicotinamide adenine dinucleotide phosphate - reduced <=> (R)-3-Hydroxydecanoyl-[acyl-carrier protein] + Nicotinamide adenine dinucleotide phosphate  (cytosol)
   Genes: WP_076713386.1

14. 3-hydroxyacyl-[acyl-carrier-protein] dehydratase (n-C10:0) (3HAD100), EC 4.2.1.59
   (R)-3-Hydroxydecanoyl-[acyl-carrier protein] => H2O + Trans-Dec-2-enoyl-[acyl-carrier protein]  (cytosol)
   Genes: WP_076712309.1

15. Enoyl-[acyl-carrier-protein] reductase (NADH) (n-C10:0) (EAR100x), EC 2.3.1.-
   H+ + Nicotinamide adenine dinucleotide - reduced + Trans-Dec-2-enoyl-[acyl-carrier protein] => Decanoyl-ACP (n-C10:0ACP) + Nicotinamide adenine dinucleotide  (cytosol)
   Genes: WP_076712533.1

16. 3-oxoacyl-[acyl-carrier-protein] synthase (n-C12:0) (3OAS120), EC 2.3.1.86
   Decanoyl-ACP (n-C10:0ACP) + H+ + Malonyl-[acyl-carrier protein] => 3-Oxododecanoyl-[acyl-carrier protein] + Acyl carrier protein + CO2  (cytosol)
   Genes: WP_076712315.1 or WP_076712532.1

17. 3-oxoacyl-[acyl-carrier-protein] reductase (n-C12:0) (3OAR120), EC 2.3.1.86
   3-Oxododecanoyl-[acyl-carrier protein] + H+ + Nicotinamide adenine dinucleotide phosphate - reduced <=> (R)-3-Hydroxydodecanoyl-[acyl-carrier protein] + Nicotinamide adenine dinucleotide phosphate  (cytosol)
   Genes: WP_076713386.1

18. 3-hydroxyacyl-[acyl-carrier-protein] dehydratase (n-C12:0) (3HAD120), EC 4.2.1.59
   (R)-3-Hydroxydodecanoyl-[acyl-carrier protein] => H2O + Trans-Dodec-2-enoyl-[acyl-carrier protein]  (cytosol)
   Genes: WP_076712309.1

19. Enoyl-[acyl-carrier-protein] reductase (NADH) (n-C12:0) (EAR120x), EC 2.3.1.-
   H+ + Nicotinamide adenine dinucleotide - reduced + Trans-Dodec-2-enoyl-[acyl-carrier protein] => Dodecanoyl-ACP (n-C12:0ACP) + Nicotinamide adenine dinucleotide  (cytosol)
   Genes: WP_076712533.1

20. 3-oxoacyl-[acyl-carrier-protein] synthase (n-C14:0) (3OAS140), EC 2.3.1.86
   Dodecanoyl-ACP (n-C12:0ACP) + H+ + Malonyl-[acyl-carrier protein] => 3-Oxotetradecanoyl-[acyl-carrier protein] + Acyl carrier protein + CO2  (cytosol)
   Genes: WP_076712315.1 or WP_076712532.1

21. 3-oxoacyl-[acyl-carrier-protein] reductase (n-C14:0) (3OAR140), EC 2.3.1.86
   3-Oxotetradecanoyl-[acyl-carrier protein] + H+ + Nicotinamide adenine dinucleotide phosphate - reduced <=> (R)-3-Hydroxytetradecanoyl-[acyl-carrier protein] + Nicotinamide adenine dinucleotide phosphate  (cytosol)
   Genes: WP_076713386.1

22. 3-hydroxyacyl-[acyl-carrier-protein] dehydratase (n-C14:0) (3HAD140), EC 4.2.1.59
   (R)-3-Hydroxytetradecanoyl-[acyl-carrier protein] => H2O + Trans-Tetradec-2-enoyl-[acyl-carrier protein]  (cytosol)
   Genes: WP_076712309.1

23. Enoyl-[acyl-carrier-protein] reductase (NADH) (n-C14:0) (EAR140x), EC 2.3.1.-
   H+ + Nicotinamide adenine dinucleotide - reduced + Trans-Tetradec-2-enoyl-[acyl-carrier protein] => Myristoyl-ACP (n-C14:0ACP) + Nicotinamide adenine dinucleotide  (cytosol)
   Genes: WP_076712533.1

24. 3-oxoacyl-[acyl-carrier-protein] synthase (n-C16:0) (3OAS160), EC 2.3.1.86
   H+ + Malonyl-[acyl-carrier protein] + Myristoyl-ACP (n-C14:0ACP) => 3-Oxohexadecanoyl-[acyl-carrier protein] + Acyl carrier protein + CO2  (cytosol)
   Genes: WP_076712315.1 or WP_076712532.1

25. 3-oxoacyl-[acyl-carrier-protein] reductase (n-C16:0) (3OAR160), EC 2.3.1.86
   3-Oxohexadecanoyl-[acyl-carrier protein] + H+ + Nicotinamide adenine dinucleotide phosphate - reduced <=> R-3-hydroxypalmitoyl-[acyl-carrier protein] + Nicotinamide adenine dinucleotide phosphate  (cytosol)
   Genes: WP_076713386.1

26. 3-hydroxyacyl-[acyl-carrier-protein] dehydratase (n-C16:0) (3HAD160), EC 4.2.1.59
   R-3-hydroxypalmitoyl-[acyl-carrier protein] => H2O + Trans-Hexadec-2-enoyl-[acyl-carrier protein]  (cytosol)
   Genes: WP_076712309.1

27. Enoyl-[acyl-carrier-protein] reductase (NADH) (n-C16:0) (EAR160x), EC 1.3.1.9
   H+ + Nicotinamide adenine dinucleotide - reduced + Trans-Hexadec-2-enoyl-[acyl-carrier protein] => Nicotinamide adenine dinucleotide + Palmitoyl-ACP (n-C16:0ACP)  (cytosol)
   Genes: WP_076712533.1

28. 3-oxoacyl-[acyl-carrier-protein] synthase (n-C18:0) (3OAS180), EC 2.3.1.41
   H+ + Malonyl-[acyl-carrier protein] + Palmitoyl-ACP (n-C16:0ACP) => 3-Oxooctadecanoyl-[acyl-carrier protein] + Acyl carrier protein + CO2  (cytosol)
   Genes: WP_076712315.1 or WP_076712532.1

29. 3-oxoacyl-[acyl-carrier-protein] reductase (n-C18:0) (3OAR180), EC 1.1.1.100
   3-Oxooctadecanoyl-[acyl-carrier protein] + H+ + Nicotinamide adenine dinucleotide phosphate - reduced <=> (R)-3-Hydroxyoctadecanoyl-[acyl-carrier protein] + Nicotinamide adenine dinucleotide phosphate  (cytosol)
   Genes: WP_076713386.1

30. 3-hydroxyacyl-[acyl-carrier-protein] dehydratase (n-C18:0) (3HAD180), EC 4.2.1.61
   (R)-3-Hydroxyoctadecanoyl-[acyl-carrier protein] => H2O + Trans-octadec-2-enoyl-[acyl-carrier protein]  (cytosol)
   Genes: WP_076712309.1

31. Enoyl-[acyl-carrier-protein] reductase (NADH) (n-C18:0) (EAR180x), EC 1.3.1.9
   H+ + Nicotinamide adenine dinucleotide - reduced + Trans-octadec-2-enoyl-[acyl-carrier protein] => Nicotinamide adenine dinucleotide + Octadecanoyl-ACP (n-C18:0ACP)  (cytosol)
   Genes: WP_076712533.1

32. Acyl-[acyl-carrier-protein] synthetase (n-C14:0) (AACPS1), EC 6.2.1.20
   Acyl carrier protein + ATP + Tetradecanoate (n-C14:0) => AMP + Myristoyl-ACP (n-C14:0ACP) + Diphosphate  (cytosol)
   Genes: WP_076712470.1

33. Acyl-[acyl-carrier-protein] synthetase  (n-C14:1) (AACPS2), EC 6.2.1.20
   Acyl carrier protein + ATP + Tetradecenoate (n-C14:1) => AMP + Diphosphate + Cis-tetradec-7-enoyl-[acyl-carrier protein] (n-C14:1)  (cytosol)
   Genes: WP_076712470.1

34. 3-oxoacyl-[acyl-carrier-protein] synthase (n-C16:1) (3OAS161), EC 2.3.1.41
   H+ + Malonyl-[acyl-carrier protein] + Cis-tetradec-7-enoyl-[acyl-carrier protein] (n-C14:1) => 3-oxo-cis-palm-9-eoyl-[acyl-carrier protein] + Acyl carrier protein + CO2  (cytosol)
   Genes: WP_076712315.1 or WP_076712532.1

35. 3-oxoacyl-[acyl-carrier-protein] reductase (n-C16:1) (3OAR161), EC 1.1.1.100
   3-oxo-cis-palm-9-eoyl-[acyl-carrier protein] + H+ + Nicotinamide adenine dinucleotide phosphate - reduced => (R)-3-hydroxy-cis-palm-9-eoyl-[acyl-carrier protein] + Nicotinamide adenine dinucleotide phosphate  (cytosol)
   Genes: WP_076713386.1

36. 3-hydroxyacyl-[acyl-carrier-protein] dehydratase (n-C16:1) (3HAD161), EC 4.2.1.61
   (R)-3-hydroxy-cis-palm-9-eoyl-[acyl-carrier protein] => H2O + Trans-3-cis-9-palmitoleoyl-[acyl-carrier protein]  (cytosol)
   Genes: WP_076712309.1

37. Enoyl-[acyl-carrier-protein] reductase (NADH) (n-C16:1) (EAR161x), EC 1.3.1.9
   H+ + Nicotinamide adenine dinucleotide - reduced + Trans-3-cis-9-palmitoleoyl-[acyl-carrier protein] => Cis-hexadec-9-enoyl-[acyl-carrier protein] (n-C16:1) + Nicotinamide adenine dinucleotide  (cytosol)
   Genes: WP_076712533.1

38. 3-oxoacyl-[acyl-carrier-protein] synthase (n-C18:1) (3OAS181), EC 2.3.1.179
   H+ + Cis-hexadec-9-enoyl-[acyl-carrier protein] (n-C16:1) + Malonyl-[acyl-carrier protein] => 3-oxo-cis-vacc-11-enoyl-[acyl-carrier protein] + Acyl carrier protein + CO2  (cytosol)
   Genes: WP_076712315.1 or WP_076712532.1

39. 3-oxoacyl-[acyl-carrier-protein] reductase (n-C18:1) (3OAR181), EC 1.1.1.100
   3-oxo-cis-vacc-11-enoyl-[acyl-carrier protein] + H+ + Nicotinamide adenine dinucleotide phosphate - reduced => (R)-3-hydroxy-cis-vacc-11-enoyl-[acyl-carrier protein] + Nicotinamide adenine dinucleotide phosphate  (cytosol)
   Genes: WP_076713386.1

40. 3-hydroxyacyl-[acyl-carrier-protein] dehydratase (n-C18:1) (3HAD181), EC 4.2.1.61
   (R)-3-hydroxy-cis-vacc-11-enoyl-[acyl-carrier protein] => H2O + Trans-3-cis-11-vacceoyl-[acyl-carrier protein]  (cytosol)
   Genes: WP_076712309.1

41. Enoyl-[acyl-carrier-protein] reductase (NADH) (n-C18:1) (EAR181x), EC 1.3.1.9
   H+ + Nicotinamide adenine dinucleotide - reduced + Trans-3-cis-11-vacceoyl-[acyl-carrier protein] => Nicotinamide adenine dinucleotide + Cis-octadec-11-enoyl-[acyl-carrier protein] (n-C18:1)  (cytosol)
   Genes: WP_076712533.1

42. Acyl-[acyl-carrier-protein] synthetase  (n-C16:0) (AACPS3), EC 6.2.1.20
   Acyl carrier protein + ATP + Hexadecanoate (n-C16:0) => AMP + Palmitoyl-ACP (n-C16:0ACP) + Diphosphate  (cytosol)
   Genes: WP_076712470.1

43. Acyl-[acyl-carrier-protein] synthetase  (n-C16:1) (AACPS4)
   Acyl carrier protein + ATP + Hexadecenoate (n-C16:1) => AMP + Cis-hexadec-9-enoyl-[acyl-carrier protein] (n-C16:1) + Diphosphate  (cytosol)
   Genes: WP_076712470.1

44. Acyl-[acyl-carrier-protein] synthetase  (n-C18:1) (AACPS5)
   Acyl carrier protein + ATP + Octadecenoate (n-C18:1) => AMP + Cis-octadec-11-enoyl-[acyl-carrier protein] (n-C18:1) + Diphosphate  (cytosol)
   Genes: WP_076712470.1

45. Acyl-[acyl-carrier-protein] synthetase  (n-C18:0) (AACPS6), EC 6.2.1.20
   Acyl carrier protein + ATP + Octadecanoate (n-C18:0) => AMP + Octadecanoyl-ACP (n-C18:0ACP) + Diphosphate  (cytosol)
   Genes: WP_076712470.1

46. Acyl-[acyl-carrier-protein] synthetase  (n-C12:0) (AACPS7), EC 6.2.1.
   Acyl carrier protein + ATP + Dodecanoate (n-C12:0) => AMP + Dodecanoyl-ACP (n-C12:0ACP) + Diphosphate  (cytosol)
   Genes: WP_076712470.1

47. Acyl-[acyl-carrier-protein] synthetase  (n-C10:0) (AACPS8), EC 6.2.1.20
   Acyl carrier protein + ATP + Decanoate (n-C10:0) => AMP + Decanoyl-ACP (n-C10:0ACP) + Diphosphate  (cytosol)
   Genes: WP_076712470.1

48. Acyl-[acyl-carrier-protein] synthetase  (n-C8:0) (AACPS9), EC 6.2.1.
   Acyl carrier protein + ATP + Octanoate (n-C8:0) => AMP + Octanoyl-ACP (n-C8:0ACP) + Diphosphate  (cytosol)
   Genes: WP_076712470.1

49. Trans-2-decenoyl-ACP isomerase (T2DECAI)
   Trans-Dec-2-enoyl-[acyl-carrier protein] <=> Cis-dec-3-enoyl-[acyl-carrier protein] (n-C10:1)  (cytosol)
   Genes: WP_076712309.1

50. 3-oxoacyl-[acyl-carrier-protein] synthase (n-C12:1) (3OAS121), EC 2.3.1.41
   Cis-dec-3-enoyl-[acyl-carrier protein] (n-C10:1) + H+ + Malonyl-[acyl-carrier protein] => 3-oxo-cis-dodec-5-enoyl-[acyl-carrier protein] + Acyl carrier protein + CO2  (cytosol)
   Genes: WP_076712315.1 or WP_076712532.1

51. 3-oxoacyl-[acyl-carrier-protein] reductase (n-C12:1) (3OAR121), EC 1.1.1.100
   3-oxo-cis-dodec-5-enoyl-[acyl-carrier protein] + H+ + Nicotinamide adenine dinucleotide phosphate - reduced => (R)-3-hydroxy-cis-dodec-5-enoyl-[acyl-carrier protein] + Nicotinamide adenine dinucleotide phosphate  (cytosol)
   Genes: WP_076713386.1

52. 3-hydroxyacyl-[acyl-carrier-protein] dehydratase (n-C12:1) (3HAD121), EC 4.2.1.61
   (R)-3-hydroxy-cis-dodec-5-enoyl-[acyl-carrier protein] => H2O + Trans-3-cis-5-dodecenoyl-[acyl-carrier protein]  (cytosol)
   Genes: WP_076712309.1

53. Enoyl-[acyl-carrier-protein] reductase (NADH) (n-C12:1) (EAR121x), EC 1.3.1.9
   H+ + Nicotinamide adenine dinucleotide - reduced + Trans-3-cis-5-dodecenoyl-[acyl-carrier protein] => Cis-dodec-5-enoyl-[acyl-carrier protein] (n-C12:1) + Nicotinamide adenine dinucleotide  (cytosol)
   Genes: WP_076712533.1

54. 3-oxoacyl-[acyl-carrier-protein] synthase (n-C14:1) (3OAS141), EC 2.3.1.41
   Cis-dodec-5-enoyl-[acyl-carrier protein] (n-C12:1) + H+ + Malonyl-[acyl-carrier protein] => 3-oxo-cis-myristol-7-eoyl-[acyl-carrier protein] + Acyl carrier protein + CO2  (cytosol)
   Genes: WP_076712315.1 or WP_076712532.1

55. 3-oxoacyl-[acyl-carrier-protein] reductase (n-C14:1) (3OAR141), EC 1.1.1.100
   3-oxo-cis-myristol-7-eoyl-[acyl-carrier protein] + H+ + Nicotinamide adenine dinucleotide phosphate - reduced => (R)-3-hydroxy-cis-myristol-7-eoyl-[acyl-carrier protein] + Nicotinamide adenine dinucleotide phosphate  (cytosol)
   Genes: WP_076713386.1

56. 3-hydroxyacyl-[acyl-carrier-protein] dehydratase (n-C14:1) (3HAD141), EC 4.2.1.61
   (R)-3-hydroxy-cis-myristol-7-eoyl-[acyl-carrier protein] => H2O + Trans-3-cis-7-myristoleoyl-[acyl-carrier protein]  (cytosol)
   Genes: WP_076712309.1

57. Enoyl-[acyl-carrier-protein] reductase (NADH) (n-C14:1) (EAR141x), EC 1.3.1.9
   H+ + Nicotinamide adenine dinucleotide - reduced + Trans-3-cis-7-myristoleoyl-[acyl-carrier protein] => Nicotinamide adenine dinucleotide + Cis-tetradec-7-enoyl-[acyl-carrier protein] (n-C14:1)  (cytosol)
   Genes: WP_076712533.1

58. D-alanine-D-alanine ligase (reversible) (ALAALAr), EC 6.3.2.4
   2 D-Alanine + ATP <=> ADP + D-Alanyl-D-alanine + H+ + Phosphate  (cytosol)
   Genes: WP_076712434.1

59. UDP-N-acetylmuramoyl-L-alanyl-D-glutamyl-meso-2,6-diaminopimeloyl-D-alanyl-D-alanine synthetase (UGMDDS), EC 6.3.2.10
   D-Alanyl-D-alanine + ATP + UDP-N-acetylmuramoyl-L-alanyl-D-gamma-glutamyl-meso-2,6-diaminopimelate => ADP + H+ + Phosphate + UDP-N-acetylmuramoyl-L-alanyl-D-glutamyl-meso-2,6-diaminopimeloyl-D-alanyl-D-alanine  (cytosol)
   Genes: WP_076712433.1

60. Phospho-N-acetylmuramoyl-pentapeptide-transferase (meso-2,6-diaminopimelate) (PAPPT3), EC 2.7.8.13
   Undecaprenyl phosphate + UDP-N-acetylmuramoyl-L-alanyl-D-glutamyl-meso-2,6-diaminopimeloyl-D-alanyl-D-alanine => Undecaprenyl-diphospho-N-acetylmuramoyl-L-alanyl-D-glutamyl-meso-2,6-diaminopimeloyl-D-alanyl-D-alanine + UMP  (cytosol)
   Genes: WP_076713054.1

61. UDP-N-acetylglucosamine-N-acetylmuramyl-(pentapeptide)pyrophosphoryl-undecaprenol N-acetylglucosamine transferase (UAGPT3), EC 2.4.1.227
   UDP-N-acetyl-D-glucosamine + Undecaprenyl-diphospho-N-acetylmuramoyl-L-alanyl-D-glutamyl-meso-2,6-diaminopimeloyl-D-alanyl-D-alanine => H+ + Undecaprenyl-diphospho-N-acetylmuramoyl-(N-acetylglucosamine)-L-ala-D-glu-meso-2,6-diaminopimeloyl-D-ala-D-ala + UDP  (cytosol)
   Genes: WP_076712293.1

62. PBP substrate translocator (UAAGMDt)
   Undecaprenyl-diphospho-N-acetylmuramoyl-(N-acetylglucosamine)-L-ala-D-glu-meso-2,6-diaminopimeloyl-D-ala-D-ala [cytosol] <=> Undecaprenyl-diphospho-N-acetylmuramoyl-(N-acetylglucosamine)-L-ala-D-glu-meso-2,6-diaminopimeloyl-D-ala-D-ala [extracellular space]

63. Ethanolamine ammonia-lyase (ETHAAL), EC 4.3.1.7
   Ethanolamine => Acetaldehyde + Ammonium  (cytosol)

64. Fatty-acid-CoA ligase (decanoate transport via vectoral Co-A coupling) (FACOAL100t2pp)
   ATP [cytosol] + Coenzyme A [cytosol] + Decanoate (n-C10:0) [periplasm] + H+ [periplasm] => AMP [cytosol] + Decanoyl-CoA (n-C10:0CoA) [cytosol] + H+ [cytosol] + Diphosphate [cytosol]
   Genes: WP_076712470.1

65. Fatty-acid-CoA thioesterase (decanoate) (FACOAE100), EC 3.1.2.2
   Decanoyl-CoA (n-C10:0CoA) + H2O => Coenzyme A + Decanoate (n-C10:0) + H+  (cytosol)

66. Fatty-acid-CoA ligase (dodecanoate transport via vectoral Co-A coupling) (FACOAL120t2pp)
   ATP [cytosol] + Coenzyme A [cytosol] + Dodecanoate (n-C12:0) [periplasm] + H+ [periplasm] => AMP [cytosol] + Dodecanoyl-CoA (n-C12:0CoA) [cytosol] + H+ [cytosol] + Diphosphate [cytosol]
   Genes: WP_076712470.1

67. Fatty-acid-CoA ligase (tetradecanoate transport via vectoral Co-A coupling) (FACOAL140t2pp)
   ATP [cytosol] + Coenzyme A [cytosol] + H+ [periplasm] + Tetradecanoate (n-C14:0) [periplasm] => AMP [cytosol] + H+ [cytosol] + Diphosphate [cytosol] + Tetradecanoyl-CoA (n-C14:0CoA) [cytosol]
   Genes: WP_076712470.1

68. Fatty-acid-CoA ligase (tetradecenoate transport via vectoral Co-A coupling) (FACOAL141t2pp)
   ATP [cytosol] + Coenzyme A [cytosol] + H+ [periplasm] + Tetradecenoate (n-C14:1) [periplasm] => AMP [cytosol] + H+ [cytosol] + Diphosphate [cytosol] + Tetradecenoyl-CoA (n-C14:1CoA) [cytosol]
   Genes: WP_076712470.1

69. Fatty-acid-CoA thioesterase (tetradecenoate) (FACOAE141)
   H2O + Tetradecenoyl-CoA (n-C14:1CoA) => Coenzyme A + H+ + Tetradecenoate (n-C14:1)  (cytosol)

70. Fatty-acid-CoA ligase (hexadecanoate transport via vectoral Co-A coupling) (FACOAL160t2pp)
   ATP [cytosol] + Coenzyme A [cytosol] + H+ [periplasm] + Hexadecanoate (n-C16:0) [periplasm] => AMP [cytosol] + H+ [cytosol] + Palmitoyl-CoA (n-C16:0CoA) [cytosol] + Diphosphate [cytosol]
   Genes: WP_076712470.1

71. Fatty-acid-CoA thioesterase (hexadecanoate) (FACOAE160), EC 3.1.2.22
   H2O + Palmitoyl-CoA (n-C16:0CoA) => Coenzyme A + H+ + Hexadecanoate (n-C16:0)  (cytosol)

72. Fatty-acid-CoA ligase (hexadecenoate transport via vectoral Co-A coupling) (FACOAL161t2pp)
   ATP [cytosol] + Coenzyme A [cytosol] + H+ [periplasm] + Hexadecenoate (n-C16:1) [periplasm] => AMP [cytosol] + H+ [cytosol] + Hexadecenoyl-CoA (n-C16:1CoA) [cytosol] + Diphosphate [cytosol]
   Genes: WP_076712470.1

73. Fatty-acid-CoA thioesterase (hexadecenoate) (FACOAE161)
   H2O + Hexadecenoyl-CoA (n-C16:1CoA) => Coenzyme A + H+ + Hexadecenoate (n-C16:1)  (cytosol)

74. Fatty-acid-CoA ligase (octadecanoate transport via vectoral Co-A coupling) (FACOAL180t2pp)
   ATP [cytosol] + Coenzyme A [cytosol] + H+ [periplasm] + Octadecanoate (n-C18:0) [periplasm] => AMP [cytosol] + H+ [cytosol] + Diphosphate [cytosol] + Stearoyl-CoA (n-C18:0CoA) [cytosol]
   Genes: WP_076712470.1

75. Fatty-acid-CoA ligase (octadecenoate transport via vectoral Co-A coupling) (FACOAL181t2pp)
   ATP [cytosol] + Coenzyme A [cytosol] + H+ [periplasm] + Octadecenoate (n-C18:1) [periplasm] => AMP [cytosol] + H+ [cytosol] + Octadecenoyl-CoA (n-C18:1CoA) [cytosol] + Diphosphate [cytosol]
   Genes: WP_076712470.1

76. Fatty-acid-CoA thioesterase (octadecenoate) (FACOAE181)
   H2O + Octadecenoyl-CoA (n-C18:1CoA) => Coenzyme A + H+ + Octadecenoate (n-C18:1)  (cytosol)

77. Fatty-acid-CoA ligase (hexanoate transport via vectoral Co-A coupling) (FACOAL60t2pp)
   ATP [cytosol] + Coenzyme A [cytosol] + H+ [periplasm] + Hexanoate (n-C6:0) [periplasm] => AMP [cytosol] + H+ [cytosol] + Hexanoyl-CoA (n-C6:0CoA) [cytosol] + Diphosphate [cytosol]
   Genes: WP_076712470.1

78. Fatty-acid-CoA thioesterase (hexanoate) (FACOAE60)
   H2O + Hexanoyl-CoA (n-C6:0CoA) => Coenzyme A + H+ + Hexanoate (n-C6:0)  (cytosol)

79. Fatty-acid-CoA ligase (octanoate transport via vectoral Co-A coupling) (FACOAL80t2pp)
   ATP [cytosol] + Coenzyme A [cytosol] + H+ [periplasm] + Octanoate (n-C8:0) [periplasm] => AMP [cytosol] + H+ [cytosol] + Octanoyl-CoA (n-C8:0CoA) [cytosol] + Diphosphate [cytosol]
   Genes: WP_076712470.1

80. Fatty-acid-CoA thioesterase (octanoate) (FACOAE80)
   H2O + Octanoyl-CoA (n-C8:0CoA) => Coenzyme A + H+ + Octanoate (n-C8:0)  (cytosol)

81. Glucosamine-1-phosphate N-acetyltransferase (G1PACT), EC 2.3.1.157
   Acetyl-CoA + D-Glucosamine 1-phosphate => N-Acetyl-D-glucosamine 1-phosphate + Coenzyme A + H+  (cytosol)
   Genes: WP_076713589.1

82. UDP-N-acetylglucosamine diphosphorylase (UAGDP), EC 2.7.7.23
   N-Acetyl-D-glucosamine 1-phosphate + H+ + UTP => Diphosphate + UDP-N-acetyl-D-glucosamine  (cytosol)
   Genes: WP_076713589.1

83. UDP-N-acetylglucosamine 1-carboxyvinyltransferase (UAGCVT), EC 2.5.1.7
   Phosphoenolpyruvate + UDP-N-acetyl-D-glucosamine => Phosphate + UDP-N-acetyl-3-O-(1-carboxyvinyl)-D-glucosamine  (cytosol)
   Genes: WP_076712167.1

84. UDP-N-acetylenolpyruvoylglucosamine reductase (UAPGR), EC 1.3.1.98
   H+ + Nicotinamide adenine dinucleotide phosphate - reduced + UDP-N-acetyl-3-O-(1-carboxyvinyl)-D-glucosamine => Nicotinamide adenine dinucleotide phosphate + UDP-N-acetylmuramate  (cytosol)
   Genes: WP_076712254.1

85. UDP-N-acetylmuramoyl-L-alanine synthetase (UAMAS), EC 6.3.2.8
   L-Alanine + ATP + UDP-N-acetylmuramate => ADP + H+ + Phosphate + UDP-N-acetylmuramoyl-L-alanine  (cytosol)
   Genes: WP_076713503.1

86. UDP-N-acetylmuramoyl-L-alanyl-D-glutamate synthetase (UAMAGS), EC 6.3.2.9
   ATP + D-Glutamate + UDP-N-acetylmuramoyl-L-alanine => ADP + H+ + Phosphate + UDP-N-acetylmuramoyl-L-alanyl-D-glutamate  (cytosol)
   Genes: WP_076712291.1

87. UDP-N-acetylmuramoyl-L-alanyl-D-glutamyl-meso-2,6-diaminopimelate synthetase (UAAGDS), EC 6.3.2.13
   Meso-2,6-Diaminoheptanedioate + ATP + UDP-N-acetylmuramoyl-L-alanyl-D-glutamate => ADP + H+ + Phosphate + UDP-N-acetylmuramoyl-L-alanyl-D-gamma-glutamyl-meso-2,6-diaminopimelate  (cytosol)
   Genes: WP_076712432.1

88. Alpha-D-glucose cytidylyltransferase (G1PCTYT), EC 2.7.7.33
   CTP + D-Glucose 1-phosphate + H+ <=> Diphosphate + CDP-glucose  (cytosol)

89. CDP glucose 4 6 dehydratase (CDPGLC46DH), EC 4.2.1.45
   CDP-glucose => H2O + CDP-4-dehydro-6-deoxy-D-glucose  (cytosol)

90. CDP 4 dehydro 6 deoxyglucose reductase (CDP4D6DGLCRx)
   H+ + Nicotinamide adenine dinucleotide - reduced + CDP-4-dehydro-6-deoxy-D-glucose => H2O + Nicotinamide adenine dinucleotide + CDP-4-dehydro-3-6-dideoxy-D-glucose  (cytosol)

91. CDP abequose synthase (CDPABEQS)
   H+ + Nicotinamide adenine dinucleotide - reduced + CDP-4-dehydro-3-6-dideoxy-D-glucose => Nicotinamide adenine dinucleotide + CDP-abequose  (cytosol)

92. Glucose-1-phosphate thymidylyltransferase (G1PTT), EC 2.7.7.24
   DTTP + D-Glucose 1-phosphate + H+ => DTDPglucose + Diphosphate  (cytosol)
   Genes: WP_076712735.1

93. DTDPglucose 4,6-dehydratase (TDPGDH), EC 4.2.1.46
   DTDPglucose => DTDP-4-dehydro-6-deoxy-D-glucose + H2O  (cytosol)
   Genes: WP_076712738.1

94. DTDP-4-dehydrorhamnose 3,5-epimerase (TDPDRE), EC 5.1.3.13
   DTDP-4-dehydro-6-deoxy-D-glucose => DTDP-4-dehydro-6-deoxy-L-mannose  (cytosol)
   Genes: WP_076712737.1

95. DTDP-4-dehydrorhamnose reductase (TDPDRR), EC 1.1.1.133
   DTDP-4-dehydro-6-deoxy-L-mannose + H+ + Nicotinamide adenine dinucleotide phosphate - reduced => DTDP-L-rhamnose + Nicotinamide adenine dinucleotide phosphate  (cytosol)
   Genes: WP_076712978.1

96. UTP-glucose-1-phosphate uridylyltransferase (irreversible) (GALUi), EC 2.7.7.9
   D-Glucose 1-phosphate + H+ + UTP => Diphosphate + UDPglucose  (cytosol)
   Genes: WP_078058188.1

97. UDPglucose 6-dehydrogenase (UDPGD), EC 1.1.1.22
   H2O + 2 Nicotinamide adenine dinucleotide + UDPglucose => 3 H+ + 2 Nicotinamide adenine dinucleotide - reduced + UDP-D-glucuronate  (cytosol)
   Genes: WP_076712129.1

98. Glutamine-fructose-6-phosphate transaminase (GF6PTA), EC 2.6.1.16
   D-Fructose 6-phosphate + L-Glutamine => D-Glucosamine 6-phosphate + L-Glutamate  (cytosol)
   Genes: WP_076712733.1

99. Phosphoglucosamine mutase (PGAMT), EC 5.4.2.10
   D-Glucosamine 1-phosphate <=> D-Glucosamine 6-phosphate  (cytosol)
   Genes: WP_076712153.1

100. Glutamate racemase (GLUR), EC 5.1.1.3
   D-Glutamate <=> L-Glutamate  (cytosol)
   Genes: WP_076713424.1

101. Mannose-1-phosphate guanylyltransferase (GDP) (MAN1PT2), EC 2.7.7.22
   GDP + H+ + D-Mannose 1-phosphate => GDP-D-mannose + Phosphate  (cytosol)

102. Myo-inositol 1-phosphatase (MI1PP), EC 3.1.3.25
   H2O + 1D-myo-Inositol 1-phosphate => Myo-Inositol + Phosphate  (cytosol)
   Genes: WP_076713099.1

103. O-antigen Acetyl-Transferase (OACT)
   Acetyl-CoA + Undecaprenyl diphosphate galactose-rhamnose-mannose-abequose => Coenzyme A + Undecaprenyl diphosphate galactose-rhamnose-mannose-abequose-acetyl  (cytosol)

104. Undecaprenyl-diphosphatase (UDCPDP)
   H2O + Undecaprenyl diphosphate => H+ + Phosphate + Undecaprenyl phosphate  (cytosol)
   Genes: WP_076712712.1

105. Undecaprenyl phosphate 4-amino-4-deoxy L-arabinose synthase (UPLA4NT)
   Undecaprenyl phosphate + Uridine 5''-diphospho-{beta}-4-deoxy-4-amino-L-arabinose => Undecaprenyl phosphate-4-amino-4-deoxy-L-arabinose + UDP  (cytosol)
   Genes: WP_076712425.1

106. Undecaprenyl-diphosphatase (periplasm) (UDCPDPex)
   H2O + Undecaprenyl diphosphate => H+ + Phosphate + Undecaprenyl phosphate  (extracellular space)
   Genes: WP_076712712.1